A KEGG organism pathway
Organism: Chromobacterium sp. ATCC 53434 (Prokaryotes > Bacteria > Betaproteobacteria > Chromobacterium)
Genes are placed on KEGG's reference pathway by orthology. The organism may not use every step.

Genes
  CXB49_11125: hypothetical protein [K13287]
  CXB49_11130: pathogenicity island 1 effector protein SipC [K13286]
  CXB49_11135: pathogenicity island 1 effector protein SipB [K13285]
  CXB49_11120: hypothetical protein [K13284]
  CXB49_21250: hypothetical protein [K13741]

The pathway described above: Bacterial invasion of epithelial cells - Chromobacterium sp. ATCC 53434
KEGG pathway chro05100
Class: Human Diseases > Infectious disease: bacterial

Many pathogenic bacteria can invade phagocytic and non-phagocytic cells and colonize them intracellularly, then become disseminated to other cells. Invasive bacteria induce their own uptake by non-phagocytic host cells (e.g. epithelial cells) using two mechanisms referred to as zipper model and trigger model. Listeria, Staphylococcus, Streptococcus, and Yersinia are examples of bacteria that enter using the zipper model. These bacteria express proteins on their surfaces that interact with cellular receptors, initiating signalling cascades that result in close apposition of the cellular membrane around the entering bacteria. Shigella and Salmonella are the examples of bacteria entering cells using the trigger model. These bacteria use type III secretion systems to inject protein effectors that interact with the actin cytoskeleton.
